Organism: Tripterygium wilfordii
Source: MapMan bin assignment (PLAZA 5.0)

Genes assigned to this bin (2):
- TWI14G0045
- TWI39G1282

MapMan bin: Phytohormone action > signalling peptides > NCRP (non-cysteine-rich-peptide) category > TDL-peptide activity > TDL-peptide receptor (EMS1/MSP1)
Identifier: 11.10.1.7.2
Parent bin: Phytohormone action > signalling peptides > NCRP (non-cysteine-rich-peptide) category > TDL-peptide activity
